Subunit: TNFRSF9
Organism: Homo sapiens

Predicted complexes listed under this subunit:
1. TNFRSF9, COX16 [hu.MAP3]
2. TNFRSF9, TLCD3A, COX16 [hu.MAP3]
3. TNFRSF9, AGPAT5, COX16 [hu.MAP3]